Retinol metabolism in Nannospalax galili

Class: Cofactor metabolism. Proteins placed by automatic annotation (unreviewed entries).

Member: NADP-retinol dehydrogenase (EC 1.1.1.300). Genes: Rdh10 (A0A8C6RCM5)
  all-trans-retinol + NADP(+) = all-trans-retinal + NADPH + H(+) [RHEA:25033]
Member: hydroperoxy icosatetraenoate dehydratase (EC 4.2.1.152). Genes: LOC103736875 (A0A8C6RV73)
  all-trans-retinol + reduced [NADPH--hemoprotein reductase] + O2 = all-trans-retinal + oxidized [NADPH--hemoprotein reductase] + 2 H2O + H(+) [RHEA:42092]
  estrone + reduced [NADPH--hemoprotein reductase] + O2 = 4-hydroxyestrone + oxidized [NADPH--hemoprotein reductase] + H2O + H(+) [RHEA:47292]
  estrone + reduced [NADPH--hemoprotein reductase] + O2 = 2-hydroxyestrone + oxidized [NADPH--hemoprotein reductase] + H2O + H(+) [RHEA:47208]
  17beta-estradiol + reduced [NADPH--hemoprotein reductase] + O2 = 2-hydroxy-17beta-estradiol + oxidized [NADPH--hemoprotein reductase] + H2O + H(+) [RHEA:47212]
  (5Z,8Z,11Z,14Z)-eicosatetraenoate + reduced [NADPH--hemoprotein reductase] + O2 = (14R,15S)-epoxy-(5Z,8Z,11Z)-eicosatrienoate + oxidized [NADPH--hemoprotein reductase] + H2O + H(+) [RHEA:49860]
  17beta-estradiol + reduced [NADPH--hemoprotein reductase] + O2 = 4-hydroxy-17beta-estradiol + oxidized [NADPH--hemoprotein reductase] + H2O + H(+) [RHEA:47280]
  (4Z,7Z,10Z,13Z,16Z,19Z)-docosahexaenoate + reduced [NADPH--hemoprotein reductase] + O2 = (19R,20S)-epoxy-(4Z,7Z,10Z,13Z,16Z)-docosapentaenoate + oxidized [NADPH--hemoprotein reductase] + H2O + H(+) [RHEA:52120]
  all-trans-retinal + reduced [NADPH--hemoprotein reductase] + O2 = all-trans-retinoate + oxidized [NADPH--hemoprotein reductase] + H2O + 2 H(+) [RHEA:42088]
  (5S)-hydroperoxy-(6E,8Z,11Z,14Z)-eicosatetraenoate = 5-oxo-(6E,8Z,11Z,14Z)-eicosatetraenoate + H2O [RHEA:48632]
  (15S)-hydroperoxy-(5Z,8Z,11Z,13E)-eicosatetraenoate = 15-oxo-(5Z,8Z,11Z,13E)-eicosatetraenoate + H2O [RHEA:48636]
  (13S)-hydroperoxy-(9Z,11E)-octadecadienoate = 13-oxo-(9Z,11E)-octadecadienoate + H2O [RHEA:48716]
  (12S)-hydroperoxy-(5Z,8Z,10E,14Z)-eicosatetraenoate = 12-oxo-(5Z,8Z,10E,14Z)-eicosatetraenoate + H2O [RHEA:37947]
  (5Z,8Z,11Z,14Z,17Z)-eicosapentaenoate + reduced [NADPH--hemoprotein reductase] + O2 = (17R,18S)-epoxy-(5Z,8Z,11Z,14Z)-eicosatetraenoate + oxidized [NADPH--hemoprotein reductase] + H2O + H(+) [RHEA:39779]
  (5Z,8Z,11Z,14Z)-eicosatetraenoate + reduced [NADPH--hemoprotein reductase] + O2 = 19-hydroxy-(5Z,8Z,11Z,14Z)-eicosatetraenoate + oxidized [NADPH--hemoprotein reductase] + H2O + H(+) [RHEA:39759]
Member: hydroperoxy icosatetraenoate dehydratase (EC 4.2.1.152). Genes: LOC103736921 (A0A8C6QZU0)
  all-trans-retinol + reduced [NADPH--hemoprotein reductase] + O2 = all-trans-retinal + oxidized [NADPH--hemoprotein reductase] + 2 H2O + H(+) [RHEA:42092]
  estrone + reduced [NADPH--hemoprotein reductase] + O2 = 4-hydroxyestrone + oxidized [NADPH--hemoprotein reductase] + H2O + H(+) [RHEA:47292]
  17beta-estradiol + reduced [NADPH--hemoprotein reductase] + O2 = 2-hydroxy-17beta-estradiol + oxidized [NADPH--hemoprotein reductase] + H2O + H(+) [RHEA:47212]
  estrone + reduced [NADPH--hemoprotein reductase] + O2 = 2-hydroxyestrone + oxidized [NADPH--hemoprotein reductase] + H2O + H(+) [RHEA:47208]
  (4Z,7Z,10Z,13Z,16Z,19Z)-docosahexaenoate + reduced [NADPH--hemoprotein reductase] + O2 = (19R,20S)-epoxy-(4Z,7Z,10Z,13Z,16Z)-docosapentaenoate + oxidized [NADPH--hemoprotein reductase] + H2O + H(+) [RHEA:52120]
  17beta-estradiol + reduced [NADPH--hemoprotein reductase] + O2 = 4-hydroxy-17beta-estradiol + oxidized [NADPH--hemoprotein reductase] + H2O + H(+) [RHEA:47280]
  (5Z,8Z,11Z,14Z)-eicosatetraenoate + reduced [NADPH--hemoprotein reductase] + O2 = (14R,15S)-epoxy-(5Z,8Z,11Z)-eicosatrienoate + oxidized [NADPH--hemoprotein reductase] + H2O + H(+) [RHEA:49860]
  all-trans-retinal + reduced [NADPH--hemoprotein reductase] + O2 = all-trans-retinoate + oxidized [NADPH--hemoprotein reductase] + H2O + 2 H(+) [RHEA:42088]
  (12S)-hydroperoxy-(5Z,8Z,10E,14Z)-eicosatetraenoate = 12-oxo-(5Z,8Z,10E,14Z)-eicosatetraenoate + H2O [RHEA:37947]
  (5S)-hydroperoxy-(6E,8Z,11Z,14Z)-eicosatetraenoate = 5-oxo-(6E,8Z,11Z,14Z)-eicosatetraenoate + H2O [RHEA:48632]
  (15S)-hydroperoxy-(5Z,8Z,11Z,13E)-eicosatetraenoate = 15-oxo-(5Z,8Z,11Z,13E)-eicosatetraenoate + H2O [RHEA:48636]
  (13S)-hydroperoxy-(9Z,11E)-octadecadienoate = 13-oxo-(9Z,11E)-octadecadienoate + H2O [RHEA:48716]
  (5Z,8Z,11Z,14Z,17Z)-eicosapentaenoate + reduced [NADPH--hemoprotein reductase] + O2 = (17R,18S)-epoxy-(5Z,8Z,11Z,14Z)-eicosatetraenoate + oxidized [NADPH--hemoprotein reductase] + H2O + H(+) [RHEA:39779]
  (5Z,8Z,11Z,14Z)-eicosatetraenoate + reduced [NADPH--hemoprotein reductase] + O2 = 19-hydroxy-(5Z,8Z,11Z,14Z)-eicosatetraenoate + oxidized [NADPH--hemoprotein reductase] + H2O + H(+) [RHEA:39759]
